A KEGG organism pathway
Organism: Tamlana sp. s12 (Prokaryotes > Bacteria > Bacteroidota > Tamlana)
Derived from the reference map by orthology, which does not show that the pathway is active here.

Reactions:
L-Aspartate => 4-Phospho-L-aspartate. ATP + L-Aspartate <=> ADP + 4-Phospho-L-aspartate (R00480, EC 2.7.2.4). Catalysed by aspartate kinase: JJL45_00950, JJL45_01430; bifunctional aspartokinase / homoserine dehydrogenase 1: thrA (JJL45_00190), thrA (JJL45_11160).
Sulfate => Adenylyl sulfate. ATP + Sulfate <=> Diphosphate + Adenylyl sulfate (R00529, EC 2.7.7.4). Catalysed by sulfate adenylyltransferase subunit 1: JJL45_00150; sulfate adenylyltransferase subunit 2: cysD (JJL45_00155).
Pyruvate + L-Aspartate 4-semialdehyde => (2S,4S)-4-Hydroxy-2,3,4,5-tetrahydrodipicolinate. L-Aspartate 4-semialdehyde + Pyruvate <=> (2S,4S)-4-Hydroxy-2,3,4,5-tetrahydrodipicolinate + H2O (R10147, EC 4.3.3.7). Catalysed by 4-hydroxy-tetrahydrodipicolinate synthase: JJL45_13020.
(2S,4S)-4-Hydroxy-2,3,4,5-tetrahydrodipicolinate => 2,3,4,5-Tetrahydrodipicolinate. 2,3,4,5-Tetrahydrodipicolinate + NAD+ + H2O <=> (2S,4S)-4-Hydroxy-2,3,4,5-tetrahydrodipicolinate + NADH + H+ (R04198, EC 1.17.1.8). Catalysed by 4-hydroxy-tetrahydrodipicolinate reductase: dapB (JJL45_06100).
(2S,4S)-4-Hydroxy-2,3,4,5-tetrahydrodipicolinate => 2,3,4,5-Tetrahydrodipicolinate. 2,3,4,5-Tetrahydrodipicolinate + NADP+ + H2O <=> (2S,4S)-4-Hydroxy-2,3,4,5-tetrahydrodipicolinate + NADPH + H+ (R04199, EC 1.17.1.8). Catalysed by 4-hydroxy-tetrahydrodipicolinate reductase: dapB.

Other genes on the map:
JJL45_02815: aspartate-semialdehyde dehydrogenase [K00133; EC 1.2.1.11]

The pathway described above: Monobactam biosynthesis - Tamlana sp. s12
KEGG pathway tay00261
Class: Metabolism > Biosynthesis of other secondary metabolites

Monobactams are beta-lactam antibiotics containing a monocyclic beta-lactam nucleus, which is structurally different from penicillin and cephalosporin core structures with another fused ring. This diagram shows biosynthesis of nocardicin A, a naturally occurring monobactam, via the pentapeptide formed by condensation of L-4-hydroxyphenylglycine (L-pHPG), L-arginine and L-serine. Other naturally occurring monobactams are also shown but the biosynthetic pathway is not yet fully characterized. Sulfazecin and other 3-aminomonobactamic acid derivatives are derived from serine or threonine, and tabtoxinine-beta-lactam is a phytotoxin. Aztreonam, a synthetic monobactam originally isolated as SQ 26,180 from Chromobacterium violaceum, is the first clinically used monobactam.
